MapMan bin: Carbohydrate metabolism > mannose metabolism > phosphosugar phosphatase
Species: Solanum tuberosum
Database: MapMan bin assignment (Mercator4 v7, UniTato)
Identifier: 3.6.4
Parent bin: Carbohydrate metabolism > mannose metabolism

Genes assigned to this bin (3):
- Soltu.DM.08G001170
- Soltu.DM.08G005270
- Soltu.DM.08G023220
